# Starch and sucrose metabolism - Malania oleifera
KEGG pathway mof00500
Organism: Malania oleifera (Eukaryotes > Plants > Eudicots > Ximeniaceae)
Projected from a reference pathway through KEGG orthologs, so not all of it need apply to this organism.
Class: Metabolism > Carbohydrate metabolism

[Glycogen biosynthesis, glucose-1P => glycogen/starch (module M00854, complete in this genome)]
1) D-Glucose 1-phosphate => UDP-glucose. UTP + D-Glucose 1-phosphate <=> Diphosphate + UDP-glucose (R00289, EC 2.7.7.9). Catalysed by UTP--glucose-1-phosphate uridylyltransferase: 131144795, 131160127.
2) UDP-glucose => Amylose. UDP-glucose + Amylose <=> UDP + Amylose (R00292, EC 2.4.1.242). Catalysed by granule-bound starch synthase: 131158819.
3) From the substrate of step 1: D-Glucose 1-phosphate => ADP-glucose. ATP + D-Glucose 1-phosphate <=> Diphosphate + ADP-glucose (R00948, EC 2.7.7.27). Catalysed by glucose-1-phosphate adenylyltransferase: 131146541, 131147688, 131150198, 131150389, 131156498, 131163056.
4) ADP-glucose => Amylose. ADP-glucose + Amylose <=> ADP + Amylose (R02421, EC 2.4.1.21, 2.4.1.242). Catalysed by starch synthase: 131144237, 131146187, 131152788, 131154389, 131166276, 131168327; granule-bound starch synthase: 131158819.
5) Amylose <=> Starch (R02110, EC 2.4.1.18). Catalysed by 1,4-alpha-glucan branching enzyme: 131154022, 131162196, 131164368.

[Glycogen degradation, glycogen => glucose-6P (module M00855, partly present)]
1) Starch => D-Glucose 1-phosphate. Starch + Orthophosphate <=> Amylose + D-Glucose 1-phosphate (R02111, EC 2.4.1.1). Catalysed by glycogen phosphorylase: 131144155, 131147180, 131147727; 4-alpha-glucanotransferase: 131159684, 131160236.
2) D-Glucose 1-phosphate <=> D-Glucose 6-phosphate (R08639, EC 5.4.2.2). Catalysed by phosphoglucomutase: 131145979, 131152862.

[Further reactions]
- Starch => Maltodextrin. Starch + n H2O <=> (n+1) Maltodextrin (R11261, EC 3.2.1.68). Catalysed by isoamylase: 131156746, 131161699, 131166417.
- D-Glucose => D-Glucose 6-phosphate. ATP + D-Glucose <=> ADP + D-Glucose 6-phosphate (R00299, EC 2.7.1.1). Catalysed by hexokinase: 131149346, 131157320, 131159891, 131161410, 131164339.
- alpha,alpha-Trehalose => D-Glucose. alpha,alpha-Trehalose + H2O <=> 2 D-Glucose (R00010, EC 3.2.1.28). Catalysed by alpha,alpha-trehalase: 131157680, 131157981.
- D-Glucose 6-phosphate <=> D-Fructose 6-phosphate (R00771, EC 5.3.1.9). Catalysed by glucose-6-phosphate isomerase: 131155437, 131161572, 131163006.
- UDP-glucose + D-Glucose 6-phosphate => alpha,alpha'-Trehalose 6-phosphate. UDP-glucose + alpha-D-Glucose 6-phosphate <=> UDP + alpha,alpha'-Trehalose 6-phosphate (R02737, EC 2.4.1.15). Catalysed by trehalose 6-phosphate synthase/phosphatase: 131144092, 131144339, 131146498, 131148093, 131152838, 131157124, 131157474, 131164200, 131164332.
- alpha,alpha'-Trehalose 6-phosphate => alpha,alpha-Trehalose. alpha,alpha'-Trehalose 6-phosphate + H2O <=> alpha,alpha-Trehalose + Orthophosphate (R02778, EC 3.1.3.12). Catalysed by trehalose 6-phosphate phosphatase: 131145416, 131146313, 131160327, 131162453, 131164620; trehalose 6-phosphate synthase/phosphatase: 131144092, 131144339, 131146498, 131148093, 131152838, 131157124, 131157474, 131164200, 131164332.
- Cellobiose => D-Glucose. Cellobiose + H2O <=> 2 D-Glucose (R00306, EC 3.2.1.21). Catalysed by beta-glucosidase: 131144037, 131144038, 131144324, 131152739, 131155700, 131159242, 131159245, 131159246, 131159247, 131159248, 131159249, 131161374, 131167507, 131167510, 131167512; beta-glucosidase: 131147716, 131149786, 131149787, 131151936, 131166298, 131166577; beta-glucosidase: 131150735, 131160182, 131164849.
- Cellulose => Cellodextrin. Cellulose + H2O <=> Cellulose + Cellodextrin (R11307, EC 3.2.1.4). Catalysed by endoglucanase: 131145727, 131151513, 131153170, 131153194, 131153840, 131154927, 131155825, 131155826, 131156442, 131156987, 131161294, 131161295, 131161296, 131161788, 131164745.
- Cellodextrin => Cellobiose + D-Glucose. Cellodextrin + (n-2) H2O <=> (n-2) D-Glucose + Cellobiose (R02887, EC 3.2.1.21). Catalysed by beta-glucosidase: 131144037, 131144038, 131144324, 131152739, 131155700, 131159242, 131159245, 131159246, 131159247, 131159248, 131159249, 131161374, 131167507, 131167510, 131167512; beta-glucosidase: 131147716, 131149786, 131149787, 131151936, 131166298, 131166577; beta-glucosidase: 131150735, 131160182, 131164849.
- Cellodextrin <=> Cellobiose (R11308, EC 3.2.1.4). Catalysed by endoglucanase: 131145727, 131151513, 131153170, 131153194, 131153840, 131154927, 131155825, 131155826, 131156442, 131156987, 131161294, 131161295, 131161296, 131161788, 131164745.
- ADP-glucose => D-Glucose 1-phosphate. ADP-glucose + H2O <=> AMP + D-Glucose 1-phosphate (R00951, EC 3.6.1.21). Catalysed by ADP-sugar diphosphatase: 131164168.
- Starch <=> Dextrin + Maltose (R02112, EC 3.2.1.1, 3.2.1.2). Catalysed by alpha-amylase: 131144547, 131153180, 131155861, 131155862, 131156082, 131156316, 131157826, 131162153, 131166996; beta-amylase: 131150315, 131155049, 131158197, 131164990, 131166268, 131166372.
- Maltose => D-Glucose. Maltose + H2O <=> 2 D-Glucose (R00028, EC 3.2.1.20). Catalysed by alpha-glucosidase: 131157062, 131157063.
- Maltose => D-Glucose + Amylose. Amylose + n D-Glucose <=> n Maltose (R05196, EC 2.4.1.25). Catalysed by 4-alpha-glucanotransferase: 131159684, 131160236.
- Maltodextrin => Maltose. Maltodextrin + H2O <=> Maltose (R11262, EC 3.2.1.1, 3.2.1.2). Catalysed by alpha-amylase: 131144547, 131153180, 131155861, 131155862, 131156082, 131156316, 131157826, 131162153, 131166996; beta-amylase: 131150315, 131155049, 131158197, 131164990, 131166268, 131166372.
- UDP-glucose => D-Glucose 1-phosphate. UDP-glucose + H2O <=> UMP + D-Glucose 1-phosphate (R00287, EC 3.6.1.9). Catalysed by ectonucleotide pyrophosphatase/phosphodiesterase family member 1/3: 131157289.
- UDP-glucose => Sucrose 6'-phosphate. UDP-glucose + D-Fructose 6-phosphate <=> UDP + Sucrose 6'-phosphate (R00766, EC 2.4.1.14). Catalysed by sucrose-phosphate synthase: 131150669, 131150981, 131161353.
- Sucrose 6'-phosphate => Sucrose. Sucrose 6'-phosphate + H2O <=> Sucrose + Orthophosphate (R00805, EC 3.1.3.24). Catalysed by sucrose-6-phosphatase: 131147260, 131147261, 131166300.
- Sucrose => D-Glucose + D-Fructose. Sucrose + H2O <=> D-Fructose + D-Glucose (R00801, EC 3.2.1.20, 3.2.1.26). Catalysed by alpha-glucosidase: 131157062, 131157063; beta-fructofuranosidase: 131146739, 131162891, 131164292, 131164932, 131164933, 131164934.
- D-Fructose => D-Fructose 6-phosphate. ATP + D-Fructose <=> ADP + D-Fructose 6-phosphate (R00760, EC 2.7.1.1, 2.7.1.4). Catalysed by hexokinase: 131149346, 131157320, 131159891, 131161410, 131164339; fructokinase: 131146014, 131150975, 131159624, 131166104.
- D-Fructose + UDP-glucose => Sucrose. UDP-glucose + D-Fructose <=> UDP + Sucrose (R00806, EC 2.4.1.13). Catalysed by sucrose synthase: 131150868, 131153294, 131154240, 131154928, 131157276, 131159768.
- Sucrose 6-phosphate => D-Fructose + D-Glucose 6-phosphate. Sucrose 6-phosphate + H2O <=> D-Fructose + D-Glucose 6-phosphate (R03921, EC 3.2.1.26). Catalysed by beta-fructofuranosidase: 131146739, 131162891, 131164292, 131164932, 131164933, 131164934.
- 1,3-beta-D-Glucan => D-Glucose. 1,3-beta-D-Glucan + H2O <=> D-Glucose + 1,3-beta-D-Glucan (R00308, EC 3.2.1.39). Catalysed by glucan endo-1,3-beta-glucosidase 1/2/3: 131152776, 131154288, 131160143; glucan endo-1,3-beta-glucosidase 4: 131149745; glucan endo-1,3-beta-glucosidase 5/6: 131151620, 131166270.
- beta-D-Glucoside => D-Glucose. beta-D-Glucoside + H2O <=> D-Glucose + ROH (R03527, EC 3.2.1.21). Catalysed by beta-glucosidase: 131144037, 131144038, 131144324, 131152739, 131155700, 131159242, 131159245, 131159246, 131159247, 131159248, 131159249, 131161374, 131167507, 131167510, 131167512; beta-glucosidase: 131147716, 131149786, 131149787, 131151936, 131166298, 131166577; beta-glucosidase: 131150735, 131160182, 131164849.

[Modules complete in this genome]
- Glycogen biosynthesis, glucose-1P => glycogen/starch (M00854)
